Protoporphyrin-IX biosynthesis in Gossypium tomentosum

Class: Porphyrin-containing compound metabolism. Proteins placed by automatic annotation (unreviewed entries).

Sub-pathway: 5-aminolevulinate from L-glutamyl-tRNA(Glu)
Step 1 of 2: glutamyl-tRNA reductase (EC 1.2.1.70). Genes: ES332_D05G237800v1 (A0A5D2KYW5), ES332_D01G148000v1 (A0A5D2M954), ES332_A05G233700v1 (A0A5D2QJ94), ES332_A01G147200v1 (A0A5D2RQM6)
  (S)-4-amino-5-oxopentanoate + tRNA(Glu) + NADP(+) = L-glutamyl-tRNA(Glu) + NADPH + H(+) [RHEA:12344]
Step 2 of 2: glutamate-1-semialdehyde 2,1-aminomutase (EC 5.4.3.8). Genes: ES332_D07G058600v1 (A0A5D2K2Y9), ES332_D03G141600v1 (A0A5D2LR19), ES332_A07G056700v1 (A0A5D2PNJ6), ES332_A03G073700v1 (A0A5D2R3D5)
  (S)-4-amino-5-oxopentanoate = 5-aminolevulinate [RHEA:14265]

Sub-pathway: coproporphyrinogen-III from 5-aminolevulinate
Step 1 of 4: porphobilinogen synthase (EC 4.2.1.24). Genes: ES332_D05G259000v1 (A0A5D2L0B5), ES332_A05G255300v1 (A0A5D2QMU5)
  2 5-aminolevulinate = porphobilinogen + 2 H2O + H(+) [RHEA:24064]
Step 3 of 4: uroporphyrinogen-III synthase (EC 4.2.1.75). Genes: ES332_D05G220800v1 (A0A5D2KYR1), ES332_A05G217200v1 (A0A5D2QHH7)
  hydroxymethylbilane = uroporphyrinogen III + H2O [RHEA:18965]
Step 4 of 4: uroporphyrinogen decarboxylase (EC 4.1.1.37). Genes: ES332_D05G311700v1 (A0A5D2L293), ES332_D05G396900v1 (A0A5D2L8F8), ES332_D01G058800v1 (A0A5D2M5T2), ES332_A05G308000v1 (A0A5D2QKZ7), ES332_A04G055600v1 (A0A5D2QVC4)
  uroporphyrinogen III + 4 H(+) = coproporphyrinogen III + 4 CO2 [RHEA:19865]

Sub-pathway: protoporphyrinogen-IX from coproporphyrinogen-III (O2 route)
Step 1 of 1: coproporphyrinogen oxidase (EC 1.3.3.3). Genes: ES332_D11G176000v1 (A0A5D2INN6), ES332_D08G064800v1 (A0A5D2JRE7), ES332_D07G223900v1 (A0A5D2KA24), ES332_A11G176100v1 (A0A5D2NAQ3), ES332_A08G061900v1 (A0A5D2PAT3), ES332_A07G214900v1 (A0A5D2PW67)
  coproporphyrinogen III + O2 + 2 H(+) = protoporphyrinogen IX + 2 CO2 + 2 H2O [RHEA:18257]

Sub-pathway: protoporphyrin-IX from protoporphyrinogen-IX
Step 1 of 1: protoporphyrinogen oxidase (EC 1.3.3.4). Genes: ES332_D11G119700v1 (A0A5D2IMX0), ES332_D04G093400v1 (A0A5D2LB69), ES332_A11G118900v1 (A0A5D2N8B6), ES332_A05G387800v1 (A0A5D2QQD4)
  protoporphyrinogen IX + 3 O2 = protoporphyrin IX + 3 H2O2 [RHEA:25576]

Not placed at a step:
Other members. Genes: ES332_D06G121300v1 (A0A5D2KH01), ES332_D04G182600v1 (A0A5D2LFA9), ES332_D02G235400v1 (A0A5D2M135), ES332_A06G113400v1 (A0A5D2Q2M8), ES332_A03G197200v1 (A0A5D2RA23)
